Protein glycosylation in Streptococcus urinalis 2285-97

Class: Protein modification. Proteins placed by automatic annotation (unreviewed entries).

Member. Genes: gtfA (STRUR_0295, G5KI13)
  L-seryl-[protein] + UDP-N-acetyl-alpha-D-glucosamine = 3-O-[N-acetyl-alpha-D-glucosaminyl]-L-seryl-[protein] + UDP + H(+) [RHEA:59872]
Other members. Genes: gtf3 (STRUR_0289, G5KHS6), gtfB (STRUR_0296, G5KI14)
